Organism: Buttiauxella agrestis ATCC 33320. Proteins placed by automatic annotation (unreviewed entries).

Other members. Genes: glgX (GBAG_3865, A0A085G088)

Pathway: glycogen degradation (glycan degradation) in Buttiauxella agrestis ATCC 33320.
